A KEGG organism pathway
Organism: Actinobacillus equuli subsp. equuli (Prokaryotes > Bacteria > other Gammaproteobacteria > Actinobacillus)
Derived from the reference map by orthology, which does not show that the pathway is active here.

## Reactions
Acetyl-CoA => Acetoacetyl-CoA. 2 Acetyl-CoA <=> CoA + Acetoacetyl-CoA (R00238, EC 2.3.1.9). Catalysed by acetyl-CoA C-acetyltransferase: ACEE_08270.
2-Phosphoglycolate => Glycolate. 2-Phosphoglycolate + H2O <=> Glycolate + Orthophosphate (R01334, EC 3.1.3.18). Catalysed by phosphoglycolate phosphatase: ACEE_08475.
Hydrogen peroxide => Oxygen. 2 Hydrogen peroxide <=> Oxygen + 2 H2O (R00009, EC 1.11.1.6). Catalysed by catalase: ACEE_01775.
Glycine => L-Serine. 5,10-Methylenetetrahydrofolate + Glycine + H2O <=> Tetrahydrofolate + L-Serine (R00945, EC 2.1.2.1). Catalysed by glycine hydroxymethyltransferase: glyA (ACEE_01640).
Hydroxypyruvate => D-Glycerate. D-Glycerate + NAD+ <=> Hydroxypyruvate + NADH + H+ (R01388, EC 1.1.1.29). Catalysed by glycerate dehydrogenase: ACEE_11495.
Glycine => Ammonia. Glycine + Tetrahydrofolate + NAD+ <=> 5,10-Methylenetetrahydrofolate + Ammonia + CO2 + NADH + H+ (R01221, EC 1.4.1.27). Catalysed by dihydrolipoyl dehydrogenase: ACEE_02815.
Citrate <=> cis-Aconitate. Citrate <=> cis-Aconitate + H2O (R01325, EC 4.2.1.3). Catalysed by aconitate hydratase 2 / 2-methylisocitrate dehydratase: ACEE_04240.
cis-Aconitate <=> Isocitrate. Isocitrate <=> cis-Aconitate + H2O (R01900, EC 4.2.1.3). Catalysed by aconitate hydratase 2 / 2-methylisocitrate dehydratase: ACEE_04240.
(S)-Malate <=> Oxaloacetate. (S)-Malate + NAD+ <=> Oxaloacetate + NADH + H+ (R00342, EC 1.1.1.37). Catalysed by malate dehydrogenase: ACEE_00185.
Formate <=> CO2. Formate + NAD+ <=> H+ + CO2 + NADH (R00519, EC 1.17.1.9). Catalysed by formate dehydrogenase major subunit: ACEE_05575, ACEE_05580; formate dehydrogenase iron-sulfur subunit: ACEE_05585; formate dehydrogenase subunit gamma: ACEE_05590.
Glycolate <=> Glyoxylate. Glycolate + NAD+ <=> Glyoxylate + NADH + H+ (R00717, EC 1.1.1.29). Catalysed by glycerate dehydrogenase: ACEE_11495.
L-Glutamate => L-Glutamine. ATP + L-Glutamate + Ammonia <=> ADP + Orthophosphate + L-Glutamine (R00253, EC 6.3.1.2). Catalysed by glutamine synthetase: glnA (ACEE_07850).
D-Glycerate => 2-Phospho-D-glycerate. D-Glycerate + ATP <=> 2-Phospho-D-glycerate + ADP (R08572, EC 2.7.1.165). Catalysed by glycerate 2-kinase: ACEE_06620.

The pathway described above: Glyoxylate and dicarboxylate metabolism - Actinobacillus equuli subsp. equuli
KEGG pathway aeu00630
Class: Metabolism > Carbohydrate metabolism
